AGORA2 Brevibacillus agri BAB 2500: Ubiquinone and other terpenoid-quinone biosynthesis
Organism: Brevibacillus agri BAB 2500
20 reactions and 17 genes.

reaction | equation | compartment | EC | gene rule | PMID
S-adenosylmethione:2-demthylmenaquinone methyltransferase (menaquinone 8) | 2-Demethylmenaquinone 8 + S-Adenosyl-L-methionine ⇌ S-Adenosyl-L-homocysteine + proton + Menaquinone 8 | cytosol | - | 1246477.3.2620.peg | -
2-heptaprenyl-1,4-naphthoquinone methyltransferase (EC 2.1.1.163) | S-Adenosyl-L-methionine + Demethylphylloquinone ⇌ S-Adenosyl-L-homocysteine + proton + phylloquinone | cytosol | 2.1.1.- | ((g.25856.CDS.2548 or g.25856.CDS.1394)) or ((g.25856.CDS.1394 or g.25856.CDS.2548)) | -
Chorismate dehydratase | chorismate → 3-[(1-Carboxyvinyl)oxy]benzoate + Water | cytosol | - | 1246477.3.2617.peg | -
Aminodeoxyfutalosine synthase | 3-[(1-Carboxyvinyl)oxy]benzoate + S-Adenosyl-L-methionine + Water → 6-Amino-6-deoxyfutalosine + Bicarbonate + L-methionine | cytosol | - | 1246477.3.5221.peg | -
Aminodeoxyfutalosine deaminase | 6-Amino-6-deoxyfutalosine + Water → Futalosinate + Ammonium | cytosol | - | 1246477.3.1966.peg | -
Futalosine hydrolase | Futalosinate + Water → Dehypoxanthine futalosinate + Hypoxanthine | cytosol | - | 1246477.3.1966.peg | -
Dehypoxanthine futalosine:S-adenosyl-L-methionine oxidoreductase (cyclizing) | S-Adenosyl-L-methionine + Dehypoxanthine futalosinate → Cyclic dehypoxanthine futalosine + 5-Deoxyadenosine + proton + L-methionine | cytosol | - | 1246477.3.5102.peg | -
1,4-dihydroxy-6-naphthoate synthase (predicted reaction) | Cyclic dehypoxanthine futalosine → 1,4-dihydroxy-6-naphthoate + D-Glyceraldehyde | cytosol | - | 1246477.3.1967.peg | -
1,4-dihydroxy-6-naphthoate octaprenyltransferase (predicted reaction) | 1,4-dihydroxy-6-naphthoate + proton + all-trans-Octaprenyl diphosphate → 2-Demethylmenaquinol 8 + Carbon dioxide + Diphosphate | cytosol | - | 1246477.3.2442.peg or 1246477.3.2619.peg | -
S-adenosylmethione:2-demthylmenaquinole methyltransferase (menaquinone 8) | 2-Demethylmenaquinol 8 + S-Adenosyl-L-methionine → S-Adenosyl-L-homocysteine + proton + Menaquinol 8 | cytosol | 2.1.1.163 | 1246477.3.peg.1502 or 1246477.3.peg.2620 | -
Aminodeoxyfutalosine nucleosidase | 6-Amino-6-deoxyfutalosine + Water → Adenine + Dehypoxanthine futalosinate + proton | cytosol | - | 1246477.3.1966.peg | -
Hydroxybenzoate octaprenyltransferase | 4-hydroxybenzoate + all-trans-Octaprenyl diphosphate → 3-Octaprenyl-4-hydroxybenzoate + Diphosphate | cytosol | 2.5.1.39 | 1246477.3.peg.2619 | -
Octaprenyl-hydroxybenzoate decarboxylase | 3-Octaprenyl-4-hydroxybenzoate + proton → 2-Octaprenylphenol + Carbon dioxide | cytosol | 4.1.1.- | 1246477.3.peg.2442 and 1246477.3.peg.2618 | -
2-Octaprenylphenol hydroxylase (anaerobic) | 2-Octaprenylphenol + 2 ATP + 3 Water + Nicotinamide adenine dinucleotide → 2-Octaprenyl-6-hydroxyphenol + 2 ADP + 3 proton + Nicotinamide adenine dinucleotide - reduced + 2 hydrogenphosphate | cytosol | - | - | -
2-octaprenyl-6-hydroxyphenol methylase | 2-Octaprenyl-6-hydroxyphenol + S-Adenosyl-L-methionine → 2-Octaprenyl-6-methoxyphenol + S-Adenosyl-L-homocysteine + proton | cytosol | 2.1.1.222, 2.1.1.64 | - | -
2-octaprenyl-6-methoxyphenol hydroxylase (anaerobic) | 2-Octaprenyl-6-methoxyphenol + 2 ATP + 3 Water + Nicotinamide adenine dinucleotide → 2-Octaprenyl-6-methoxy-1,4-benzoquinol + 2 ADP + 3 proton + Nicotinamide adenine dinucleotide - reduced + 2 hydrogenphosphate | cytosol | 1.14.13.- | - | -
2-Octaprenyl-6-methoxy-benzoquinol methylase | 2-Octaprenyl-6-methoxy-1,4-benzoquinol + S-Adenosyl-L-methionine → 2-Octaprenyl-3-methyl-6-methoxy- 1,4-benzoquinol + S-Adenosyl-L-homocysteine + proton | cytosol | 2.1.1.201 | 1246477.3.peg.1502 or 1246477.3.peg.2620 | -
2-Octaprenyl-3-methyl-6-methoxy-1,4-benzoquinol hydroxylase (anaerobic) | 2-Octaprenyl-3-methyl-6-methoxy- 1,4-benzoquinol + 2 ATP + 3 Water + Nicotinamide adenine dinucleotide → 2-Octaprenyl-3-methyl-5-hydroxy-6-methoxy-1,4-benzoquinol + 2 ADP + 3 proton + Nicotinamide adenine dinucleotide - reduced + 2 hydrogenphosphate | cytosol | 1.14.13.- | - | -
3-Dimethylubiquinonol 3-methyltransferase | 2-Octaprenyl-3-methyl-5-hydroxy-6-methoxy-1,4-benzoquinol + S-Adenosyl-L-methionine → S-Adenosyl-L-homocysteine + proton + Ubiquinol-8 | cytosol | 2.1.1.64 | - | -
O-succinylbenzoate-CoA synthase | 2-Succinyl-6-hydroxy-2,4-cyclohexadiene-1-carboxylate → Water + o-Succinylbenzoate | cytosol | 4.2.1.- | 1246477.3.3108.peg or 1246477.3.3882.peg | -

Genes: 1246477.3.1966.peg, 1246477.3.5221.peg, 1246477.3.peg.1502, 1246477.3.peg.2620, 1246477.3.2620.peg, 1246477.3.2617.peg, 1246477.3.2442.peg, 1246477.3.2619.peg, 1246477.3.1967.peg, 1246477.3.5102.peg, 1246477.3.peg.2619, 1246477.3.peg.2442, 1246477.3.peg.2618, g.25856.CDS.2548, g.25856.CDS.1394, 1246477.3.3108.peg, 1246477.3.3882.peg